Entner-Doudoroff pathway in Edaphosphingomonas haloaromaticamans

Class: Carbohydrate metabolism. Proteins placed by automatic annotation (unreviewed entries).

Member: phosphogluconate dehydratase (EC 4.2.1.12). Genes: edd_1 (BHE75_01588, A0A1S1HDK1), edd_2 (BHE75_04222, A0A1S1HJH0)
  6-phospho-D-gluconate = 2-dehydro-3-deoxy-6-phospho-D-gluconate + H2O [RHEA:17277]
